L-threonine biosynthesis in Oceaniradius stylonematis

Class: Amino-acid biosynthesis. Proteins placed by automatic annotation (unreviewed entries).

Sub-pathway: L-threonine from L-aspartate
Step 1 of 5: aspartate kinase (EC 2.7.2.4). Genes: DEM25_007445 (A0A3A8ANX1)
  L-aspartate + ATP = 4-phospho-L-aspartate + ADP [RHEA:23776]
Step 4 of 5: homoserine kinase (EC 2.7.1.39). Genes: thrB (DEM25_009085, A0A3A8A911)
  L-homoserine + ATP = O-phospho-L-homoserine + ADP + H(+) [RHEA:13985]
Step 5 of 5: threonine synthase (EC 4.2.3.1). Genes: DEM25_009040 (A0A3A8AM28)
  O-phospho-L-homoserine + H2O = L-threonine + phosphate [RHEA:10840]

Not placed at a step:
Other members. Genes: DEM25_002110 (A0A3A8AKC0)
